7,8-dihydroneopterin triphosphate biosynthesis in Brettanomyces bruxellensis

Class: Cofactor biosynthesis. Proteins placed by automatic annotation (unreviewed entries).

Other members. Genes: gch-1 (DEBR0S3_01728G, A0A7D9CXU3)
